A KEGG organism pathway
Organism: Richelia sinica (Prokaryotes > Bacteria > Cyanobacteriota > Richelia)
Genes are placed on KEGG's reference pathway by orthology. The organism may not use every step.
Only part of this genome's gene assignments is listed here.

[Reactions]
Chorismate => Anthranilate. Chorismate + L-Glutamine <=> Anthranilate + Pyruvate + L-Glutamate (R00986, EC 4.1.3.27). Catalysed by anthranilate synthase component I: B6N60_04151; anthranilate synthase component II: B6N60_05238.

Name of this pathway: Phenazine biosynthesis - Richelia sinica
KEGG pathway rsin00405
Class: Metabolism > Biosynthesis of other secondary metabolites
